Pentose phosphate pathway in Orchesella cincta

Class: Carbohydrate degradation. Proteins placed by automatic annotation (unreviewed entries).

Sub-pathway: D-glyceraldehyde 3-phosphate and beta-D-fructose 6-phosphate from D-ribose 5-phosphate and D-xylulose 5-phosphate (non-oxidative stage)
Step 2 of 3: transaldolase (EC 2.2.1.2). Genes: Ocin01_09269 (A0A1D2MWH6)
  D-sedoheptulose 7-phosphate + D-glyceraldehyde 3-phosphate = D-erythrose 4-phosphate + beta-D-fructose 6-phosphate [RHEA:17053]

Sub-pathway: D-ribulose 5-phosphate from D-glucose 6-phosphate (oxidative stage)
Step 1 of 3: glucose-6-phosphate dehydrogenase (NADP(+)) (EC 1.1.1.49); glucose-6-phosphate dehydrogenase [NAD(P)(+)] (EC 1.1.1.363). Genes: Ocin01_02618 (A0A1D2NGI6)
  D-glucose 6-phosphate + NADP(+) = 6-phospho-D-glucono-1,5-lactone + NADPH + H(+) [RHEA:15841]
Step 2 of 3: 6-phosphogluconolactonase (EC 3.1.1.31). Genes: Ocin01_02556 (A0A1D2NG99)
  6-phospho-D-glucono-1,5-lactone + H2O = 6-phospho-D-gluconate + H(+) [RHEA:12556]
Step 3 of 3: phosphogluconate dehydrogenase (NADP(+)-dependent, decarboxylating) (EC 1.1.1.44). Genes: Ocin01_06443 (A0A1D2N4P9)
  6-phospho-D-gluconate + NADP(+) = D-ribulose 5-phosphate + CO2 + NADPH [RHEA:10116]

Not placed at a step:
Other members. Genes: Ocin01_05460 (A0A1D2N7J4)
